AGORA2 Butyrivibrio proteoclasticus B316: Phenylalanine metabolism
Organism: Butyrivibrio proteoclasticus B316
10 reactions and 10 genes.

- D-Erythrose 4-phosphate + H2O + Phosphoenolpyruvate → 2-Dehydro-3-deoxy-D-arabino-heptonate 7-phosphate + phosphate in the cytosol. 3-deoxy-D-arabino-heptulosonate 7-phosphate synthetase (EC 4.1.2.15), encoded by BPR_RS06355 and unknown genes.
- 2-Dehydro-3-deoxy-D-arabino-heptonate 7-phosphate → 3-Dehydroquinate + phosphate in the cytosol. 3-dehydroquinate synthase (EC 4.2.3.4), encoded by BPR_RS07505.
- 3-Dehydroquinate → 3-Dehydroshikimate + H2O in the cytosol. 3-dehydroquinate dehydratase, irreversible (EC 4.2.1.10), encoded by BPR_RS04320.
- 3-Dehydroshikimate + H+ + NADPH ⇌ NADP+ + Shikimate in the cytosol. shikimate dehydrogenase (EC 1.1.1.25), encoded by BPR_RS09390.
- ATP + Shikimate → ADP + H+ + Shikimate 5-phosphate in the cytosol. shikimate kinase (EC 2.7.1.71), encoded by BPR_RS10375.
- Phosphoenolpyruvate + Shikimate 5-phosphate ⇌ 5-O-(1-Carboxyvinyl)-3-phosphoshikimate + phosphate in the cytosol. 3-phosphoshikimate 1-carboxyvinyltransferase (EC 2.5.1.19), encoded by BPR_RS05585.
- 5-O-(1-Carboxyvinyl)-3-phosphoshikimate → chorismate + phosphate in the cytosol. chorismate synthase (EC 4.2.3.5), encoded by BPR_RS06780.
- L-Arogenate + Oxaloacetate ⇌ L-aspartate + Prephenate in the cytosol. L-arogenate:2-oxoglutarate aminotransferase (EC 2.6.1.57), encoded by BPR_RS13365.
- H+ + Prephenate → CO2 + H2O + keto-phenylpyruvate in the cytosol. prephenate dehydratase (EC 4.2.1.51), encoded by BPR_RS08785.
- 2-Oxoglutarate + L-phenylalanine ⇌ L-glutamate + keto-phenylpyruvate in the cytosol. Phenylalanine Transaminase (EC 2.6.1.1, 2.6.1.42, 2.6.1.5, 2.6.1.57, 2.6.1.58, 2.6.1.9), encoded by BPR_RS13365 or (unknown gene and BPR_RS12090).

Genes: BPR_RS06780, BPR_RS06355, BPR_RS07505, BPR_RS04320, BPR_RS13365, BPR_RS12090, BPR_RS08785, BPR_RS05585, BPR_RS09390, BPR_RS10375